# Cell cycle organisation > cell cycle control > cyclin-dependent regulation > cyclin-dependent protein kinase inhibitor activities > inhibitor (KRP/ICK)

Organism: Lonicera japonica
Source: MapMan bin assignment (PLAZA 5.0)

Genes assigned to this bin (4):
Lj2A1131T40 Lj6A559G10 Lj3A422G22 Lj6C569T2

Identifier: 13.1.1.3.1
Parent bin: Cell cycle organisation > cell cycle control > cyclin-dependent regulation > cyclin-dependent protein kinase inhibitor activities
